Organism: Acidianus brierleyi. Proteins placed by automatic annotation (unreviewed entries).

Other members. Genes: glyA (DFR85_10230, A0A2U9IFT9)

Pathway: glycine biosynthesis (amino-acid biosynthesis) in Acidianus brierleyi.
